Tetrahydrofolate interconversion in Croceibacterium mercuriale

Class: One-carbon metabolism. Proteins placed by automatic annotation (unreviewed entries).

Member: glycine hydroxymethyltransferase (EC 2.1.2.1); D-alanine 2-hydroxymethyltransferase (EC 2.1.2.7). Genes: glyA (PK98_05470, A0A0B2C147)
  (6R)-5,10-methylene-5,6,7,8-tetrahydrofolate + glycine + H2O = (6S)-5,6,7,8-tetrahydrofolate + L-serine [RHEA:15481]
  (6R)-5,10-methylene-5,6,7,8-tetrahydrofolate + D-alanine + H2O = 2-methylserine + (6S)-5,6,7,8-tetrahydrofolate [RHEA:10064]
Member: methylenetetrahydrofolate reductase (NADH) (EC 1.5.1.54); methylenetetrahydrofolate reductase [NAD(P)H] (EC 1.5.1.20). Genes: PK98_12810 (A0A0B2BYR8), PK98_06080 (A0A0B2C247)
  (6S)-5-methyl-5,6,7,8-tetrahydrofolate + NAD(+) = (6R)-5,10-methylene-5,6,7,8-tetrahydrofolate + NADH + H(+) [RHEA:19821]
Member: formate--tetrahydrofolate ligase (EC 6.3.4.3). Genes: fhs (PK98_06780, A0A0B2BXL9)
  (6S)-5,6,7,8-tetrahydrofolate + formate + ATP = (6R)-10-formyltetrahydrofolate + ADP + phosphate [RHEA:20221]
Member: methylenetetrahydrofolate dehydrogenase (NADP(+)) (EC 1.5.1.5); methenyltetrahydrofolate cyclohydrolase (EC 3.5.4.9). Genes: folD (PK98_06085, A0A0B2C1D2)
  (6R)-5,10-methylene-5,6,7,8-tetrahydrofolate + NADP(+) = (6R)-5,10-methenyltetrahydrofolate + NADPH [RHEA:22812]
  (6R)-5,10-methenyltetrahydrofolate + H2O = (6R)-10-formyltetrahydrofolate + H(+) [RHEA:23700]
